# Protein export - Veillonella rogosae
KEGG pathway vrg03060
Organism: Veillonella rogosae (Prokaryotes > Bacteria > other Bacillota > Veillonella)
Genes are placed on KEGG's reference pathway by orthology. The organism may not use every step.
Class: Genetic Information Processing > Folding, sorting and degradation

[Genes]
* secY (OKW85_07680): preprotein translocase subunit SecY [K03076]
* secE (OKW85_07860): preprotein translocase subunit SecE [K03073]
* secG (OKW85_04410): preprotein translocase subunit SecG [K03075]
* secD (OKW85_06505): protein translocase subunit SecD [K03072]
* secF (OKW85_06500): protein translocase subunit SecF [K03074]
* yajC (OKW85_06515): preprotein translocase subunit YajC [K03210]
* OKW85_10090: YidC/Oxa1 family membrane protein insertase [K03217]
* secA (OKW85_05490): preprotein translocase subunit SecA [K03070; EC 7.4.2.8]
* ffh (OKW85_06610): signal recognition particle protein [K03106; EC 3.6.5.4]
* ftsY (OKW85_05945): signal recognition particle-docking protein FtsY [K03110]
* OKW85_07505: twin-arginine translocase TatA/TatE family subunit [K03116]
* tatC (OKW85_03045): twin-arginine translocase subunit TatC [K03118]
* lepB (OKW85_06720): signal peptidase I [K03100; EC 3.4.21.89]
* lspA (OKW85_03140): signal peptidase II [K03101; EC 3.4.23.36]
